7 > 1 > 3 > 1
Solanum tuberosum, MapMan bin assignment (Mercator4 v7, UniTato)

Identifier: 7.1.3.1
Parent bin: 7 > 1 > 3

Genes assigned to this bin (1):
- Soltu.DM.01G005940
